Pathway: Pentose phosphate pathway - Rhizobium indigoferae
KEGG pathway rif00030
Organism: Rhizobium indigoferae (Prokaryotes > Bacteria > Alphaproteobacteria > Rhizobium)
Genes are placed on KEGG's reference pathway by orthology. The organism may not use every step.
Only part of this genome's gene assignments is listed here.
Class: Metabolism > Carbohydrate metabolism

[Pentose phosphate pathway (Pentose phosphate cycle) (module M00004, complete in this genome)]
(1) beta-D-Glucose 6-phosphate => D-Glucono-1,5-lactone 6-phosphate. beta-D-Glucose 6-phosphate + NADP+ <=> D-Glucono-1,5-lactone 6-phosphate + NADPH + H+ (R02736, EC 1.1.1.363, 1.1.1.49). Catalysed by glucose-6-phosphate 1-dehydrogenase: zwf (U5G49_000390), zwf (U5G49_000946). Alternatively: beta-D-Glucose 6-phosphate + NAD+ <=> D-Glucono-1,5-lactone 6-phosphate + NADH + H+ (R10907, EC 1.1.1.363). Catalysed by glucose-6-phosphate 1-dehydrogenase: zwf.
(2) D-Glucono-1,5-lactone 6-phosphate => 6-Phospho-D-gluconate. D-Glucono-1,5-lactone 6-phosphate + H2O <=> 6-Phospho-D-gluconate (R02035, EC 3.1.1.31). Catalysed by 6-phosphogluconolactonase: pgl (U5G49_000389).
(3) 6-Phospho-D-gluconate => D-Ribulose 5-phosphate. 6-Phospho-D-gluconate + NADP+ <=> D-Ribulose 5-phosphate + CO2 + NADPH + H+ (R01528, EC 1.1.1.44). Catalysed by 6-phosphogluconate dehydrogenase: gndA (U5G49_002356), gnd (U5G49_003610). Alternatively: 6-Phospho-D-gluconate + NAD+ <=> D-Ribulose 5-phosphate + CO2 + NADH + H+ (R10221, EC 1.1.1.343). Catalysed by 6-phosphogluconate dehydrogenase: gndA, gnd.
(4) D-Ribulose 5-phosphate <=> D-Xylulose 5-phosphate (R01529, EC 5.1.3.1). Catalysed by ribulose-phosphate 3-epimerase: rpe (U5G49_002147).
(5) From the product of step 3: D-Ribulose 5-phosphate <=> D-Ribose 5-phosphate. D-Ribose 5-phosphate <=> D-Ribulose 5-phosphate (R01056, EC 5.3.1.6). Catalysed by ribose 5-phosphate isomerase A: rpiA (U5G49_002247); ribose 5-phosphate isomerase B: rpiB (U5G49_002086).
(6) D-Ribose 5-phosphate + D-Xylulose 5-phosphate <=> Sedoheptulose 7-phosphate + D-Glyceraldehyde 3-phosphate. Sedoheptulose 7-phosphate + D-Glyceraldehyde 3-phosphate <=> D-Ribose 5-phosphate + D-Xylulose 5-phosphate (R01641, EC 2.2.1.1). Catalysed by transketolase: U5G49_002270, U5G49_002271, tkt (U5G49_003619).
(7) Sedoheptulose 7-phosphate + D-Glyceraldehyde 3-phosphate <=> D-Erythrose 4-phosphate + D-Fructose 6-phosphate (R08575, EC 2.2.1.2). Catalysed by transaldolase: tal (U5G49_003825).
(8) D-Erythrose 4-phosphate + D-Xylulose 5-phosphate <=> D-Fructose 6-phosphate + D-Glyceraldehyde 3-phosphate. D-Fructose 6-phosphate + D-Glyceraldehyde 3-phosphate <=> D-Erythrose 4-phosphate + D-Xylulose 5-phosphate (R01067, EC 2.2.1.1). Catalysed by transketolase: U5G49_002270, U5G49_002271, tkt.
(9) D-Fructose 6-phosphate <=> alpha-D-Glucose 6-phosphate. alpha-D-Glucose 6-phosphate <=> D-Fructose 6-phosphate (R13199, EC 5.3.1.9). Catalysed by glucose-6-phosphate isomerase: pgi (U5G49_000132).
(10) alpha-D-Glucose 6-phosphate <=> beta-D-Glucose 6-phosphate (R02739, EC 5.3.1.9). Catalysed by glucose-6-phosphate isomerase: pgi.

[Entner-Doudoroff pathway, glucose-6P => glyceraldehyde-3P + pyruvate (module M00008, complete in this genome)]
(1) beta-D-Glucose 6-phosphate => D-Glucono-1,5-lactone 6-phosphate. Reaction R02736 (zwf), as in step 1 of module M00004.
(2) D-Glucono-1,5-lactone 6-phosphate => 6-Phospho-D-gluconate. Reaction R02035 (pgl), as in step 2 of module M00004.
(3) 6-Phospho-D-gluconate => 2-Dehydro-3-deoxy-6-phospho-D-gluconate. 6-Phospho-D-gluconate <=> 2-Dehydro-3-deoxy-6-phospho-D-gluconate + H2O (R02036, EC 4.2.1.12). Catalysed by phosphogluconate dehydratase: edd (U5G49_000388).
(4) 2-Dehydro-3-deoxy-6-phospho-D-gluconate <=> D-Glyceraldehyde 3-phosphate + Pyruvate (R05605, EC 4.1.2.14). Catalysed by 2-dehydro-3-deoxyphosphogluconate aldolase / (4S)-4-hydroxy-2-oxoglutarate aldolase: U5G49_003782.

[Further reactions]
* D-Fructose 1,6-bisphosphate <=> D-Glyceraldehyde 3-phosphate. D-Fructose 1,6-bisphosphate <=> Glycerone phosphate + D-Glyceraldehyde 3-phosphate (R01068, EC 4.1.2.13). Catalysed by fructose-bisphosphate aldolase, class I: U5G49_003625; fructose-bisphosphate aldolase, class II: fba (U5G49_005619).
* D-Ribose 5-phosphate <=> 5-Phospho-alpha-D-ribose 1-diphosphate. ATP + D-Ribose 5-phosphate <=> AMP + 5-Phospho-alpha-D-ribose 1-diphosphate (R01049, EC 2.7.6.1). Catalysed by ribose-phosphate pyrophosphokinase: U5G49_003132.
* 2-Dehydro-3-deoxy-D-gluconate => 2-Dehydro-3-deoxy-6-phospho-D-gluconate. ATP + 2-Dehydro-3-deoxy-D-gluconate <=> ADP + 2-Dehydro-3-deoxy-6-phospho-D-gluconate (R01541, EC 2.7.1.45). Catalysed by 2-dehydro-3-deoxygluconokinase: U5G49_003213.
* D-Xylulose 5-phosphate => D-Glyceraldehyde 3-phosphate. D-Xylulose 5-phosphate + Orthophosphate <=> Acetyl phosphate + D-Glyceraldehyde 3-phosphate + H2O (R01621, EC 4.1.2.9). Catalysed by xylulose-5-phosphate/fructose-6-phosphate phosphoketolase: U5G49_003544, U5G49_003902.
* D-Fructose 6-phosphate <=> D-Fructose 1,6-bisphosphate. Diphosphate + D-Fructose 6-phosphate <=> Orthophosphate + D-Fructose 1,6-bisphosphate (R00764, EC 2.7.1.90). Catalysed by diphosphate-dependent phosphofructokinase: U5G49_002969.
* alpha-D-Glucose 6-phosphate <=> beta-D-Fructose 6-phosphate (R02740, EC 5.3.1.9). Catalysed by glucose-6-phosphate isomerase: pgi.
* D-Gluconic acid => 6-Phospho-D-gluconate. ATP + D-Gluconic acid <=> ADP + 6-Phospho-D-gluconate (R01737, EC 2.7.1.12). Catalysed by gluconokinase: U5G49_000425.
* D-Glycerate => 2-Phospho-D-glycerate. D-Glycerate + ATP <=> 2-Phospho-D-glycerate + ADP (R08572, EC 2.7.1.165). Catalysed by glycerate 2-kinase: U5G49_001618.
* D-Glucono-1,5-lactone => D-Gluconic acid. D-Glucono-1,5-lactone + H2O <=> D-Gluconic acid (R01519, EC 3.1.1.17). Catalysed by gluconolactonase: U5G49_003862.
* D-Ribose <=> D-Ribose 5-phosphate. ATP + D-Ribose <=> ADP + D-Ribose 5-phosphate (R01051, EC 2.7.1.15). Catalysed by ribokinase: U5G49_000056, U5G49_006939.
* alpha-D-Ribose 1-phosphate <=> D-Ribose 5-phosphate (R01057, EC 5.4.2.2, 5.4.2.7). Catalysed by phosphoglucomutase: U5G49_003738; phosphopentomutase: U5G49_004597.
* 2-Deoxy-D-ribose 1-phosphate <=> 2-Deoxy-D-ribose 5-phosphate (R02749, EC 5.4.2.7). Catalysed by phosphopentomutase: U5G49_004597.
* 2-Deoxy-D-ribose 5-phosphate <=> D-Glyceraldehyde 3-phosphate. 2-Deoxy-D-ribose 5-phosphate <=> D-Glyceraldehyde 3-phosphate + Acetaldehyde (R01066, EC 4.1.2.4). Catalysed by deoxyribose-phosphate aldolase: deoC (U5G49_002297), deoC (U5G49_004592).
* Deoxyribose <=> 2-Deoxy-D-ribose 5-phosphate. 2-Deoxy-D-ribose 5-phosphate + ADP <=> Deoxyribose + ATP (R02750, EC 2.7.1.15). Catalysed by ribokinase: U5G49_000056, U5G49_006939.
* D-Glucose => D-Glucono-1,5-lactone. D-Glucose + Ubiquinone <=> D-Glucono-1,5-lactone + Ubiquinol (R06620, EC 1.1.5.2). Catalysed by quinoprotein glucose dehydrogenase: U5G49_000997.
* D-Ribose 1,5-bisphosphate => 5-Phospho-alpha-D-ribose 1-diphosphate. D-Ribose 1,5-bisphosphate + ATP <=> 5-Phospho-alpha-D-ribose 1-diphosphate + ADP (R06836, EC 2.7.4.23). Catalysed by ribose 1,5-bisphosphokinase: phnN (U5G49_004552).

[Modules complete in this genome]
* Glucuronate degradation, glucuronate => pyruvate + glyceraldehyde-3P (M00061)
* Pentose phosphate pathway (Pentose phosphate cycle) (M00004)
* PRPP biosynthesis, ribose-5P => PRPP (M00005)
* Pentose phosphate pathway, oxidative phase, glucose-6P => ribulose-5P (M00006)
* Pentose phosphate pathway, non-oxidative phase, fructose-6P => ribose-5P (M00007)
* Entner-Doudoroff pathway, glucose-6P => glyceraldehyde-3P + pyruvate (M00008)
